Pathway: Other glycan degradation - Firmicutes bacterium ASF500
KEGG pathway fbs00511
Organism: Firmicutes bacterium ASF500 (Prokaryotes > Bacteria > other Bacillota > unclassified Bacillota)
Genes are placed on KEGG's reference pathway by orthology. The organism may not use every step.
Only part of this genome's gene assignments is listed here.
Class: Metabolism > Glycan biosynthesis and metabolism

Genes:
  ebgA (N510_000896): beta-galactosidase [K01190; EC 3.2.1.23]
  lacZ (N510_001949): beta-galactosidase [K01190; EC 3.2.1.23]
